N-acetylneuraminate degradation in Holdemanella biformis DSM 3989

Class: Amino-sugar metabolism. Proteins placed by automatic annotation (unreviewed entries).

Sub-pathway: D-fructose 6-phosphate from N-acetylneuraminate
Step 3 of 5: N-acylglucosamine-6-phosphate 2-epimerase (EC 5.1.3.9). Genes: nanE (EUBIFOR_02078, B7CCZ9), nanE (EUBIFOR_02471, B7CE29)
  an N-acyl-D-glucosamine 6-phosphate = an N-acyl-D-mannosamine 6-phosphate [RHEA:23932]
Step 5 of 5: glucosamine-6-phosphate deaminase (EC 3.5.99.6). Genes: nagB (EUBIFOR_00035, B7C788)
  alpha-D-glucosamine 6-phosphate + H2O = beta-D-fructose 6-phosphate + NH4(+) [RHEA:12172]
